One subsystem of Photobacterium_phosphoreum_A12_bc58_testmultiplegenomes (TheMEMOLab/SalmonMicrobialGenomeAtlas_SMGA), a genome-scale metabolic model of Photobacterium phosphoreum: 22 reactions and 42 genes.

1. Aminoacetone:Oxygen Oxidoreductase (Deaminating) (Flavin-Containing), EC 1.4.3.21, 1.4.3.4, 1.4.3.6
   ammonioacetone + Water + O2 → Hydrogen peroxide + methylglyoxal + Ammonium  (cytosol)
   Genes: Photobacterium_phosphoreum_A12_bc58__testmultiplegenomes.RAST.CDS.4846

2. aspartate kinase, irreversible
   L-aspartate + ATP → 4-Phospho-L-aspartate + ADP  (cytosol)
   Genes: Photobacterium_phosphoreum_A12_bc58__testmultiplegenomes.RAST.CDS.36 or Photobacterium_phosphoreum_A12_bc58__testmultiplegenomes.RAST.CDS.298 or Photobacterium_phosphoreum_A12_bc58__testmultiplegenomes.RAST.CDS.391 or Photobacterium_phosphoreum_A12_bc58__testmultiplegenomes.RAST.CDS.390 or Photobacterium_phosphoreum_A12_bc58__testmultiplegenomes.RAST.CDS.33 or Photobacterium_phosphoreum_A12_bc58__testmultiplegenomes.RAST.CDS.1128 or Photobacterium_phosphoreum_A12_bc58__testmultiplegenomes.RAST.CDS.34 or Photobacterium_phosphoreum_A12_bc58__testmultiplegenomes.RAST.CDS.35

3. aspartate-semialdehyde dehydrogenase, EC 1.2.1.11
   L-Aspartate 4-semialdehyde + Nicotinamide adenine dinucleotide phosphate + hydrogenphosphate ⇌ 4-Phospho-L-aspartate + proton + Nicotinamide adenine dinucleotide phosphate - reduced  (cytosol)
   Genes: Photobacterium_phosphoreum_A12_bc58__testmultiplegenomes.RAST.CDS.3096 or Photobacterium_phosphoreum_A12_bc58__testmultiplegenomes.RAST.CDS.2987

4. choline dehydrogenase, EC 1.1.1, 1.1.1.1
   Choline + Nicotinamide adenine dinucleotide → betaine aldehyde + proton + Nicotinamide adenine dinucleotide - reduced  (cytosol)
   Genes: Photobacterium_phosphoreum_A12_bc58__testmultiplegenomes.RAST.CDS.104 or Photobacterium_phosphoreum_A12_bc58__testmultiplegenomes.RAST.CDS.1724 or Photobacterium_phosphoreum_A12_bc58__testmultiplegenomes.RAST.CDS.3998 or Photobacterium_phosphoreum_A12_bc58__testmultiplegenomes.RAST.CDS.1776 or Photobacterium_phosphoreum_A12_bc58__testmultiplegenomes.RAST.CDS.109 or Photobacterium_phosphoreum_A12_bc58__testmultiplegenomes.RAST.CDS.1723

5. homoserine dehydrogenase (NADH)
   L-homoserine + Nicotinamide adenine dinucleotide ⇌ L-Aspartate 4-semialdehyde + proton + Nicotinamide adenine dinucleotide - reduced  (cytosol)
   Genes: Photobacterium_phosphoreum_A12_bc58__testmultiplegenomes.RAST.CDS.390 or Photobacterium_phosphoreum_A12_bc58__testmultiplegenomes.RAST.CDS.391 or Photobacterium_phosphoreum_A12_bc58__testmultiplegenomes.RAST.CDS.1128

6. homoserine dehydrogenase (NADPH), EC 1.1.1.3
   L-homoserine + Nicotinamide adenine dinucleotide phosphate ⇌ L-Aspartate 4-semialdehyde + proton + Nicotinamide adenine dinucleotide phosphate - reduced  (cytosol)
   Genes: Photobacterium_phosphoreum_A12_bc58__testmultiplegenomes.RAST.CDS.390 or Photobacterium_phosphoreum_A12_bc58__testmultiplegenomes.RAST.CDS.1128 or Photobacterium_phosphoreum_A12_bc58__testmultiplegenomes.RAST.CDS.391

7. homoserine kinase, EC 2.7.1.39
   ATP + L-homoserine → ADP + proton + O-phosphonato-L-homoserine(2-)  (cytosol)
   Genes: Photobacterium_phosphoreum_A12_bc58__testmultiplegenomes.RAST.CDS.1130 or Photobacterium_phosphoreum_A12_bc58__testmultiplegenomes.RAST.CDS.1129

8. Threonine Synthase, EC 4.2.3.1
   Water + O-phosphonato-L-homoserine(2-) → hydrogenphosphate + L-threonine  (cytosol)
   Genes: Photobacterium_phosphoreum_A12_bc58__testmultiplegenomes.RAST.CDS.1131

9. Threonine aldolase
   L-threonine → Acetaldehyde + Glycine  (cytosol)
   Genes: Photobacterium_phosphoreum_A12_bc58__testmultiplegenomes.RAST.CDS.3473 or Photobacterium_phosphoreum_A12_bc58__testmultiplegenomes.RAST.CDS.4767

10. glycine-cleavage complex, EC 1.4.4.2
   Glycine + proton + Lipoylprotein → S-Aminomethyldihydrolipoylprotein + Carbon dioxide  (cytosol)
   Genes: Photobacterium_phosphoreum_A12_bc58__testmultiplegenomes.RAST.CDS.4509 or Photobacterium_phosphoreum_A12_bc58__testmultiplegenomes.RAST.CDS.4510

11. glycine cleavage complex, EC 2.1.2.10
   S-Aminomethyldihydrolipoylprotein + 5,6,7,8-Tetrahydrofolate → Dihydrolipolprotein + 5,10-Methylenetetrahydrofolate + Ammonium  (cytosol)
   Genes: (Photobacterium_phosphoreum_A12_bc58__testmultiplegenomes.RAST.CDS.87 or Photobacterium_phosphoreum_A12_bc58__testmultiplegenomes.RAST.CDS.4511) and Photobacterium_phosphoreum_A12_bc58__testmultiplegenomes.RAST.CDS.4512

12. glycine C-acetyltransferase irreversible
   Acetyl-CoA + Glycine → L-2-amino-3-oxobutanoic acid + Coenzyme A  (cytosol)
   Genes: Photobacterium_phosphoreum_A12_bc58__testmultiplegenomes.RAST.CDS.2154

13. L-threonine dehydrogenase, EC 1.1.1.103
   Nicotinamide adenine dinucleotide + L-threonine → L-2-amino-3-oxobutanoic acid + proton + Nicotinamide adenine dinucleotide - reduced  (cytosol)
   Genes: Photobacterium_phosphoreum_A12_bc58__testmultiplegenomes.RAST.CDS.2155

14. L-Threonine Deaminase, EC 4.3.1.19
   L-threonine → 2-Oxobutanoate + Ammonium  (cytosol)
   Genes: Photobacterium_phosphoreum_A12_bc58__testmultiplegenomes.RAST.CDS.656 or Photobacterium_phosphoreum_A12_bc58__testmultiplegenomes.RAST.CDS.655

15. 3-Phospho-D-glycerateNAD+ 2-oxidoreductase
   3-Phospho-D-glycerate + Nicotinamide adenine dinucleotide ⇌ 3-phosphonatooxypyruvate(3-) + proton + Nicotinamide adenine dinucleotide - reduced  (cytosol)
   Genes: Photobacterium_phosphoreum_A12_bc58__testmultiplegenomes.RAST.CDS.95 or Photobacterium_phosphoreum_A12_bc58__testmultiplegenomes.RAST.CDS.822 or Photobacterium_phosphoreum_A12_bc58__testmultiplegenomes.RAST.CDS.96

16. Phosphoserine Transaminase, EC 2.6.1.52
   3-phosphonatooxypyruvate(3-) + L-glutamate → 2-Oxoglutarate + O-Phospho-L-serine  (cytosol)
   Genes: Photobacterium_phosphoreum_A12_bc58__testmultiplegenomes.RAST.CDS.1823

17. Phosphoserine Phosphatase (L-Serine), EC 3.1.3.3
   Water + O-Phospho-L-serine → hydrogenphosphate + L-serine  (cytosol)
   Genes: Photobacterium_phosphoreum_A12_bc58__testmultiplegenomes.RAST.CDS.1221 or Photobacterium_phosphoreum_A12_bc58__testmultiplegenomes.RAST.CDS.3680 or Photobacterium_phosphoreum_A12_bc58__testmultiplegenomes.RAST.CDS.1222

18. glycine hydroxymethyltransferase
   L-serine + 5,6,7,8-Tetrahydrofolate → Glycine + Water + 5,10-Methylenetetrahydrofolate  (cytosol)
   Genes: Photobacterium_phosphoreum_A12_bc58__testmultiplegenomes.RAST.CDS.1362 or Photobacterium_phosphoreum_A12_bc58__testmultiplegenomes.RAST.CDS.1363

19. serine-pyruvate aminotransferase, EC 2.6.1.51
   Pyruvate + L-serine ⇌ L-alanine + 3-hydroxypyruvate  (cytosol)
   Genes: Photobacterium_phosphoreum_A12_bc58__testmultiplegenomes.RAST.CDS.297

20. glycerate dehydrogenase
   proton + 3-hydroxypyruvate + Nicotinamide adenine dinucleotide - reduced ⇌ D-glycerate + Nicotinamide adenine dinucleotide  (cytosol)
   Genes: Photobacterium_phosphoreum_A12_bc58__testmultiplegenomes.RAST.CDS.979

21. Glycerate dehydrogenase (NADP)
   proton + 3-hydroxypyruvate + Nicotinamide adenine dinucleotide phosphate - reduced ⇌ D-glycerate + Nicotinamide adenine dinucleotide phosphate  (cytosol)
   Genes: Photobacterium_phosphoreum_A12_bc58__testmultiplegenomes.RAST.CDS.979

22. L-allo-Threonine Aldolase
   L-Allo-threonine → Acetaldehyde + Glycine  (cytosol)
   Genes: Photobacterium_phosphoreum_A12_bc58__testmultiplegenomes.RAST.CDS.4767 or Photobacterium_phosphoreum_A12_bc58__testmultiplegenomes.RAST.CDS.3473

Subsystem: Glycine, serine, alanine, and threonine metabolism